# Naphthalene degradation - Acidilutibacter cellobiosedens
KEGG pathway spoa00626
Organism: Acidilutibacter cellobiosedens (Prokaryotes > Bacteria > other Bacillota > Acidilutibacter)
Projected from a reference pathway through KEGG orthologs, so not all of it need apply to this organism.
Class: Metabolism > Xenobiotics biodegradation and metabolism

Reactions:
- 1-Hydroxymethylnaphthalene => 1-Naphthaldehyde. 1-Hydroxymethylnaphthalene + NAD+ <=> 1-Naphthaldehyde + NADH + H+ (R06917, EC 1.1.1.1). Catalysed by acetaldehyde dehydrogenase / alcohol dehydrogenase: adhE (EQM13_02465).
- (2-Naphthyl)methanol => 2-Naphthaldehyde. (2-Naphthyl)methanol + NAD+ <=> 2-Naphthaldehyde + NADH + H+ (R06927, EC 1.1.1.1). Catalysed by acetaldehyde dehydrogenase / alcohol dehydrogenase: adhE.
